GDP-L-fucose biosynthesis via de novo pathway in Paenirhizobium daejeonense

Class: Nucleotide-sugar biosynthesis. Proteins placed by automatic annotation (unreviewed entries).

Sub-pathway: GDP-L-fucose from GDP-alpha-D-mannose
Step 2 of 2: GDP-L-fucose synthase (EC 1.1.1.271). Genes: fcl (G6N76_05530, A0A6M1S1L0)
  GDP-beta-L-fucose + NADP(+) = GDP-4-dehydro-alpha-D-rhamnose + NADPH + H(+) [RHEA:18885]
